A KEGG organism pathway
Organism: Sediminibacillus dalangtanensis (Prokaryotes > Bacteria > Bacilli > Sediminibacillus)
Genes are placed on KEGG's reference pathway by orthology. The organism may not use every step.

Reaction sequence 1:
(1) Pyruvate + Thiamin diphosphate => 2-(alpha-Hydroxyethyl)thiamine diphosphate. Pyruvate + Thiamin diphosphate <=> 2-(alpha-Hydroxyethyl)thiamine diphosphate + CO2 (R00014, EC 1.2.4.1). Catalysed by pyruvate dehydrogenase E1 component subunit alpha: pdhA (ERJ70_08155); pyruvate dehydrogenase E1 component subunit beta: ERJ70_08160.
(2) 2-(alpha-Hydroxyethyl)thiamine diphosphate + Enzyme N6-(lipoyl)lysine <=> [Dihydrolipoyllysine-residue acetyltransferase] S-acetyldihydrolipoyllysine + Thiamin diphosphate (R03270, EC 1.2.4.1). Catalysed by pyruvate dehydrogenase E1 component subunit alpha: pdhA; pyruvate dehydrogenase E1 component subunit beta: ERJ70_08160.
(3) [Dihydrolipoyllysine-residue acetyltransferase] S-acetyldihydrolipoyllysine => Acetyl-CoA + Enzyme N6-(dihydrolipoyl)lysine. Acetyl-CoA + Enzyme N6-(dihydrolipoyl)lysine <=> CoA + [Dihydrolipoyllysine-residue acetyltransferase] S-acetyldihydrolipoyllysine (R02569, EC 2.3.1.12). Catalysed by pyruvate dehydrogenase E2 component (dihydrolipoyllysine-residue acetyltransferase): ERJ70_08165.
Alternative to steps 1-3: Pyruvate => Acetyl-CoA. Pyruvate + CoA + NAD+ <=> Acetyl-CoA + CO2 + NADH + H+ (R00209, EC 1.2.1.104). Catalysed by pyruvate dehydrogenase E1 component subunit alpha: pdhA; pyruvate dehydrogenase E1 component subunit beta: ERJ70_08160; dihydrolipoyl dehydrogenase: lpdA (ERJ70_08170), lpdA (ERJ70_10955); pyruvate dehydrogenase E2 component (dihydrolipoyllysine-residue acetyltransferase): ERJ70_08165.
(4) Enzyme N6-(dihydrolipoyl)lysine <=> Enzyme N6-(lipoyl)lysine. Enzyme N6-(dihydrolipoyl)lysine + NAD+ <=> Enzyme N6-(lipoyl)lysine + NADH + H+ (R07618, EC 1.8.1.4). Catalysed by dihydrolipoyl dehydrogenase: lpdA.

Reaction sequence 2:
(1) Glycine + Lipoylprotein <=> [Protein]-S8-aminomethyldihydrolipoyllysine + CO2 (R03425, EC 1.4.4.2). Catalysed by glycine cleavage system P protein (glycine dehydrogenase) subunit 1: ERJ70_11165; glycine cleavage system P protein (glycine dehydrogenase) subunit 2: ERJ70_11160.
(2) [Protein]-S8-aminomethyldihydrolipoyllysine + Tetrahydrofolate <=> Dihydrolipoylprotein + 5,10-Methylenetetrahydrofolate + Ammonia (R04125, EC 2.1.2.10). Catalysed by glycine cleavage system T protein (aminomethyltransferase): gcvT (ERJ70_11170).
(3) Dihydrolipoylprotein <=> Lipoylprotein. Dihydrolipoylprotein + NAD+ <=> Lipoylprotein + NADH + H+ (R03815, EC 1.8.1.4). Catalysed by dihydrolipoyl dehydrogenase: lpdA.
(4) From the substrate of step 2: Glycine + Tetrahydrofolate => Ammonia + 5,10-Methylenetetrahydrofolate. Glycine + Tetrahydrofolate + NAD+ <=> 5,10-Methylenetetrahydrofolate + Ammonia + CO2 + NADH + H+ (R01221, EC 1.4.1.27). Catalysed by glycine cleavage system P protein (glycine dehydrogenase) subunit 1: ERJ70_11165; glycine cleavage system P protein (glycine dehydrogenase) subunit 2: ERJ70_11160; dihydrolipoyl dehydrogenase: lpdA; glycine cleavage system T protein (aminomethyltransferase): gcvT; glycine cleavage system H protein: gcvH (ERJ70_13515).

Reaction sequence 3:
(1) Octanoyl-[acp] => [Glycine cleavage system H]-N6-octanoyl-L-lysine. Octanoyl-[acp] + Glycine cleavage system H <=> [Glycine cleavage system H]-N6-octanoyl-L-lysine + Acyl-carrier protein (R12428, EC 2.3.1.181). Catalysed by lipoyl(octanoyl) transferase: ERJ70_15825.
(2) [Glycine cleavage system H]-N6-octanoyl-L-lysine => Dihydrolipoylprotein. [Glycine cleavage system H]-N6-octanoyl-L-lysine + [Fe-S] cluster scaffold protein carrying a [4Fe-4S]2+ cluster + 2 S-Adenosyl-L-methionine + 2 Reduced [2Fe-2S] ferredoxin + 8 H+ <=> Dihydrolipoylprotein + [Fe-S] cluster scaffold protein + 2 Hydrogen sulfide + 4 Fe2+ + 2 L-Methionine + 2 5'-Deoxyadenosine + 2 Oxidized [2Fe-2S] ferredoxin (R12424, EC 2.8.1.8). Catalysed by lipoyl synthase: lipA (ERJ70_15830).
(3) Dihydrolipoylprotein => Enzyme N6-(dihydrolipoyl)lysine. Dihydrolipoylprotein + Lipoyl-carrier protein E2 <=> Glycine cleavage system H + Enzyme N6-(dihydrolipoyl)lysine (R12432, EC 2.3.1.204). Catalysed by lipoyl-[GcvH]:protein N-lipoyltransferase: ERJ70_17430.

Further reactions:
[Lipoyl-carrier protein E2]-N6-octanoyl-L-lysine => Enzyme N6-(dihydrolipoyl)lysine. [Lipoyl-carrier protein E2]-N6-octanoyl-L-lysine + [Fe-S] cluster scaffold protein carrying a [4Fe-4S]2+ cluster + 2 S-Adenosyl-L-methionine + 2 Reduced [2Fe-2S] ferredoxin + 8 H+ <=> Enzyme N6-(dihydrolipoyl)lysine + [Fe-S] cluster scaffold protein + 2 Hydrogen sulfide + 4 Fe2+ + 2 L-Methionine + 2 5'-Deoxyadenosine + 2 Oxidized [2Fe-2S] ferredoxin (R12423, EC 2.8.1.8). Catalysed by lipoyl synthase: lipA.
Links Enzyme N6-(dihydrolipoyl)lysine + 2-Methylpropanoyl-CoA and [Dihydrolipoyllysine-residue (2-methylpropanoyl)transferase] S-(2-methylpropanoyl)dihydrolipoyllysine. 2-Methylpropanoyl-CoA + Enzyme N6-(dihydrolipoyl)lysine <=> CoA + [Dihydrolipoyllysine-residue (2-methylpropanoyl)transferase] S-(2-methylpropanoyl)dihydrolipoyllysine (R02662, EC 2.3.1.168). Catalysed by 2-oxoisovalerate dehydrogenase E2 component (dihydrolipoyl transacylase): ERJ70_10940.
Links Enzyme N6-(dihydrolipoyl)lysine + (S)-2-Methylbutanoyl-CoA and [Dihydrolipoyllysine-residue (2-methylpropanoyl)transferase] S-(2-methylbutanoyl)dihydrolipoyllysine. (S)-2-Methylbutanoyl-CoA + Enzyme N6-(dihydrolipoyl)lysine <=> CoA + [Dihydrolipoyllysine-residue (2-methylpropanoyl)transferase] S-(2-methylbutanoyl)dihydrolipoyllysine (R03174, EC 2.3.1.168). Catalysed by 2-oxoisovalerate dehydrogenase E2 component (dihydrolipoyl transacylase): ERJ70_10940.
Links Enzyme N6-(dihydrolipoyl)lysine + 3-Methylbutanoyl-CoA and [Dihydrolipoyllysine-residue (2-methylpropanoyl)transferase] S-(3-methylbutanoyl)dihydrolipoyllysine. 3-Methylbutanoyl-CoA + Enzyme N6-(dihydrolipoyl)lysine <=> CoA + [Dihydrolipoyllysine-residue (2-methylpropanoyl)transferase] S-(3-methylbutanoyl)dihydrolipoyllysine (R04097, EC 2.3.1.168). Catalysed by 2-oxoisovalerate dehydrogenase E2 component (dihydrolipoyl transacylase): ERJ70_10940.
2-Oxoglutarate + Thiamin diphosphate => 3-Carboxy-1-hydroxypropyl-ThPP. 2-Oxoglutarate + Thiamin diphosphate <=> 3-Carboxy-1-hydroxypropyl-ThPP + CO2 (R00621, EC 1.2.4.2). Catalysed by 2-oxoglutarate dehydrogenase E1 component: ERJ70_03890.
3-Carboxy-1-hydroxypropyl-ThPP + Enzyme N6-(lipoyl)lysine <=> [Dihydrolipoyllysine-residue succinyltransferase] S-succinyldihydrolipoyllysine + Thiamin diphosphate (R03316, EC 1.2.4.2). Catalysed by 2-oxoglutarate dehydrogenase E1 component: ERJ70_03890.
Links Thiamin diphosphate + 3-Methyl-2-oxobutanoic acid and 2-Methyl-1-hydroxypropyl-ThPP. 3-Methyl-2-oxobutanoic acid + Thiamin diphosphate <=> 2-Methyl-1-hydroxypropyl-ThPP + CO2 (R07599, EC 1.2.4.4). Catalysed by 2-oxoisovalerate dehydrogenase E1 component subunit alpha: ERJ70_10950; 2-oxoisovalerate dehydrogenase E1 component subunit beta: ERJ70_10945.
Links 2-Methyl-1-hydroxypropyl-ThPP + Enzyme N6-(lipoyl)lysine and Thiamin diphosphate + [Dihydrolipoyllysine-residue (2-methylpropanoyl)transferase] S-(2-methylpropanoyl)dihydrolipoyllysine. 2-Methyl-1-hydroxypropyl-ThPP + Enzyme N6-(lipoyl)lysine <=> [Dihydrolipoyllysine-residue (2-methylpropanoyl)transferase] S-(2-methylpropanoyl)dihydrolipoyllysine + Thiamin diphosphate (R07600, EC 1.2.4.4). Catalysed by 2-oxoisovalerate dehydrogenase E1 component subunit alpha: ERJ70_10950; 2-oxoisovalerate dehydrogenase E1 component subunit beta: ERJ70_10945.
Links Thiamin diphosphate + 4-Methyl-2-oxopentanoate and 3-Methyl-1-hydroxybutyl-ThPP. 4-Methyl-2-oxopentanoate + Thiamin diphosphate <=> 3-Methyl-1-hydroxybutyl-ThPP + CO2 (R07601, EC 1.2.4.4). Catalysed by 2-oxoisovalerate dehydrogenase E1 component subunit alpha: ERJ70_10950; 2-oxoisovalerate dehydrogenase E1 component subunit beta: ERJ70_10945.
Links 3-Methyl-1-hydroxybutyl-ThPP + Enzyme N6-(lipoyl)lysine and Thiamin diphosphate + [Dihydrolipoyllysine-residue (2-methylpropanoyl)transferase] S-(3-methylbutanoyl)dihydrolipoyllysine. 3-Methyl-1-hydroxybutyl-ThPP + Enzyme N6-(lipoyl)lysine <=> [Dihydrolipoyllysine-residue (2-methylpropanoyl)transferase] S-(3-methylbutanoyl)dihydrolipoyllysine + Thiamin diphosphate (R07602, EC 1.2.4.4). Catalysed by 2-oxoisovalerate dehydrogenase E1 component subunit alpha: ERJ70_10950; 2-oxoisovalerate dehydrogenase E1 component subunit beta: ERJ70_10945.
Links Thiamin diphosphate + (S)-3-Methyl-2-oxopentanoic acid and 2-Methyl-1-hydroxybutyl-ThPP. (S)-3-Methyl-2-oxopentanoic acid + Thiamin diphosphate <=> 2-Methyl-1-hydroxybutyl-ThPP + CO2 (R07603, EC 1.2.4.4). Catalysed by 2-oxoisovalerate dehydrogenase E1 component subunit alpha: ERJ70_10950; 2-oxoisovalerate dehydrogenase E1 component subunit beta: ERJ70_10945.
Links 2-Methyl-1-hydroxybutyl-ThPP + Enzyme N6-(lipoyl)lysine and Thiamin diphosphate + [Dihydrolipoyllysine-residue (2-methylpropanoyl)transferase] S-(2-methylbutanoyl)dihydrolipoyllysine. 2-Methyl-1-hydroxybutyl-ThPP + Enzyme N6-(lipoyl)lysine <=> [Dihydrolipoyllysine-residue (2-methylpropanoyl)transferase] S-(2-methylbutanoyl)dihydrolipoyllysine + Thiamin diphosphate (R07604, EC 1.2.4.4). Catalysed by 2-oxoisovalerate dehydrogenase E1 component subunit alpha: ERJ70_10950; 2-oxoisovalerate dehydrogenase E1 component subunit beta: ERJ70_10945.
[Dihydrolipoyllysine-residue succinyltransferase] S-glutaryldihydrolipoyllysine => Enzyme N6-(dihydrolipoyl)lysine + Glutaryl-CoA. Glutaryl-CoA + Enzyme N6-(dihydrolipoyl)lysine <=> CoA + [Dihydrolipoyllysine-residue succinyltransferase] S-glutaryldihydrolipoyllysine (R02571, EC 2.3.1.61). Catalysed by 2-oxoglutarate dehydrogenase E2 component (dihydrolipoamide succinyltransferase): odhB (ERJ70_03895).
[Dihydrolipoyllysine-residue succinyltransferase] S-succinyldihydrolipoyllysine => Succinyl-CoA + Enzyme N6-(dihydrolipoyl)lysine. Succinyl-CoA + Enzyme N6-(dihydrolipoyl)lysine <=> CoA + [Dihydrolipoyllysine-residue succinyltransferase] S-succinyldihydrolipoyllysine (R02570, EC 2.3.1.61). Catalysed by 2-oxoglutarate dehydrogenase E2 component (dihydrolipoamide succinyltransferase): odhB.
(R)-Lipoate => Lipoyl-AMP. ATP + (R)-Lipoate <=> Diphosphate + Lipoyl-AMP (R07770, EC 6.3.1.20). Catalysed by lipoate---protein ligase: ERJ70_04610.
Octanoic acid => [Lipoyl-carrier protein E2]-N6-octanoyl-L-lysine. ATP + Octanoic acid + Lipoyl-carrier protein E2 <=> [Lipoyl-carrier protein E2]-N6-octanoyl-L-lysine + AMP + Diphosphate (R12429, EC 6.3.1.20). Catalysed by lipoate---protein ligase: ERJ70_04610.
(R)-Lipoate => Lipoylprotein. ATP + (R)-Lipoate + Glycine cleavage system H <=> Lipoylprotein + AMP + Diphosphate (R12433, EC 6.3.1.20). Catalysed by lipoate---protein ligase: ERJ70_04610.
Dihydrolipoate => Dihydrolipoyl-AMP. ATP + Dihydrolipoate <=> Dihydrolipoyl-AMP + Diphosphate (R12434). Catalysed by lipoate---protein ligase: ERJ70_04610.
(R)-Lipoate => Enzyme N6-(lipoyl)lysine. ATP + (R)-Lipoate + Lipoyl-carrier protein E2 <=> Enzyme N6-(lipoyl)lysine + AMP + Diphosphate (R12449, EC 6.3.1.20). Catalysed by lipoate---protein ligase: ERJ70_04610.

Compounds on the reference map, across all species:
CO2; Ammonia; Pyruvate; Acetyl-CoA; 2-Oxoglutarate; Glycine; Thiamin diphosphate; Succinyl-CoA; Tetrahydrofolate; 3-Methyl-2-oxobutanoic acid; 5,10-Methylenetetrahydrofolate; 4-Methyl-2-oxopentanoate; 2-Oxoadipate; Glutaryl-CoA; 2-Methylpropanoyl-CoA; (S)-3-Methyl-2-oxopentanoic acid; [Protein]-S8-aminomethyldihydrolipoyllysine; Octanoyl-CoA; Lipoylprotein; Dihydrolipoate; 3-Methylbutanoyl-CoA; Dihydrolipoylprotein; 2-(alpha-Hydroxyethyl)thiamine diphosphate; 3-Carboxy-1-hydroxypropyl-ThPP; Octanoyl-[acp]; [Dihydrolipoyllysine-residue succinyltransferase] S-glutaryldihydrolipoyllysine; Octanoic acid; Enzyme N6-(lipoyl)lysine; Enzyme N6-(dihydrolipoyl)lysine; 3-Methyl-1-hydroxybutyl-ThPP; [Dihydrolipoyllysine-residue (2-methylpropanoyl)transferase] S-(3-methylbutanoyl)dihydrolipoyllysine; 2-Methyl-1-hydroxypropyl-ThPP; [Dihydrolipoyllysine-residue (2-methylpropanoyl)transferase] S-(2-methylpropanoyl)dihydrolipoyllysine; 2-Methyl-1-hydroxybutyl-ThPP; [Dihydrolipoyllysine-residue (2-methylpropanoyl)transferase] S-(2-methylbutanoyl)dihydrolipoyllysine; (S)-2-Methylbutanoyl-CoA; Lipoyl-AMP; (R)-Lipoate; [Dihydrolipoyllysine-residue succinyltransferase] S-succinyldihydrolipoyllysine; [Dihydrolipoyllysine-residue acetyltransferase] S-acetyldihydrolipoyllysine; [Glycine cleavage system H]-N6-octanoyl-L-lysine; [Lipoyl-carrier protein E2]-N6-octanoyl-L-lysine; Dihydrolipoyl-AMP; 4-Carboxy-1-hydroxybutyryl-ThPP

Name of this pathway: Lipoic acid metabolism - Sediminibacillus dalangtanensis
KEGG pathway sedd00785
Class: Metabolism > Metabolism of cofactors and vitamins

Modules complete in this genome:
Glycine cleavage system (M00621)
Pyruvate oxidation, pyruvate => acetyl-CoA (M00307)
Lipoic acid biosynthesis, animals and bacteria, octanoyl-ACP => dihydrolipoyl-H => dihydrolipoyl-E2 (M00883)

Related pathways:
Citrate cycle (TCA cycle); Fatty acid biosynthesis; Glycine, serine and threonine metabolism; Valine, leucine and isoleucine degradation; Lysine degradation; Pyruvate metabolism
